Protein homeostasis > proteolysis > serine-type peptidase activities > chloroplast Clp-type protease complex > non-proteolytic core component ClpR
Triticum aestivum, MapMan bin assignment (PLAZA 5.0)

Identifier: 19.4.2.9.2
Parent bin: Protein homeostasis > proteolysis > serine-type peptidase activities > chloroplast Clp-type protease complex

Genes assigned to this bin (9):
- LOC123070664 (ATP-dependent Clp protease proteolytic subunit-related protein 1, chloroplastic)
- LOC123061092 (ATP-dependent Clp protease proteolytic subunit-related protein 4, chloroplastic)
- LOC123183368 (ATP-dependent Clp protease proteolytic subunit-related protein 1, chloroplastic)
- LOC123078165 (ATP-dependent Clp protease proteolytic subunit-related protein 4, chloroplastic)
- LOC123085850 (ATP-dependent Clp protease proteolytic subunit-related protein 3, chloroplastic)
- LOC123097501 (ATP-dependent Clp protease proteolytic subunit-related protein 3, chloroplastic)
- LOC123091978 (ATP-dependent Clp protease proteolytic subunit-related protein 3, chloroplastic)
- LOC123149534 (ATP-dependent Clp protease proteolytic subunit-related protein 1, chloroplastic)
- LOC123069679 (ATP-dependent Clp protease proteolytic subunit-related protein 4, chloroplastic)
